Fatty acid activation (endoplasmic reticular) in Homo sapiens (part 3 of 5)
Subsystem of ecHepG2_batch (ecModels, ecHepG2), a genome-scale metabolic model of Homo sapiens. It holds 765 reactions and 7 genes.

- 0.0095785 prot_O95573 [extracellular] + pmet_HMR_2968 [endoplasmic reticulum] → (13Z)-eicosenoyl-CoA [endoplasmic reticulum] + AMP [endoplasmic reticulum] + PPi [endoplasmic reticulum]. (No2), encoded by ACSL3.
- 0.0095785 prot_O14975 [extracellular] + pmet_HMR_2968 [endoplasmic reticulum] → (13Z)-eicosenoyl-CoA [endoplasmic reticulum] + AMP [endoplasmic reticulum] + PPi [endoplasmic reticulum]. (No3), encoded by SLC27A2.
- 0.0095785 prot_P33121 [extracellular] + pmet_HMR_2968 [endoplasmic reticulum] → (13Z)-eicosenoyl-CoA [endoplasmic reticulum] + AMP [endoplasmic reticulum] + PPi [endoplasmic reticulum]. (No4), encoded by ACSL1.
- 0.0095785 prot_Q9UKU0 [extracellular] + pmet_HMR_2968 [endoplasmic reticulum] → (13Z)-eicosenoyl-CoA [endoplasmic reticulum] + AMP [endoplasmic reticulum] + PPi [endoplasmic reticulum]. (No5), encoded by ACSL6.
- 0.0095785 prot_Q9ULC5 [extracellular] + pmet_HMR_2968 [endoplasmic reticulum] → (13Z)-eicosenoyl-CoA [endoplasmic reticulum] + AMP [endoplasmic reticulum] + PPi [endoplasmic reticulum]. (No6), encoded by ACSL5.
- 9-eicosenoic acid + ATP + CoA → pmet_HMR_2969 in the endoplasmic reticulum. (arm), encoded by ACSL4 or ACSL3 or SLC27A2 or ACSL1 or ACSL6 or ACSL5.
- 0.0095785 prot_O60488 [extracellular] + pmet_HMR_2969 [endoplasmic reticulum] → 9-eicosenoyl-CoA [endoplasmic reticulum] + AMP [endoplasmic reticulum] + PPi [endoplasmic reticulum]. (No1), encoded by ACSL4.
- 9-eicosenoyl-CoA + AMP + PPi → pmet_HMR_2969_REV in the endoplasmic reticulum. (reversible) (arm), encoded by ACSL4 or ACSL3 or SLC27A2 or ACSL1 or ACSL6 or ACSL5.
- 0.00023148 prot_O60488 [extracellular] + pmet_HMR_2969_REV [endoplasmic reticulum] → 9-eicosenoic acid [endoplasmic reticulum] + ATP [endoplasmic reticulum] + CoA [endoplasmic reticulum]. (reversible) (No1), encoded by ACSL4.
- 0.00023148 prot_O95573 [extracellular] + pmet_HMR_2969_REV [endoplasmic reticulum] → 9-eicosenoic acid [endoplasmic reticulum] + ATP [endoplasmic reticulum] + CoA [endoplasmic reticulum]. (reversible) (No2), encoded by ACSL3.
- 0.00023148 prot_O14975 [extracellular] + pmet_HMR_2969_REV [endoplasmic reticulum] → 9-eicosenoic acid [endoplasmic reticulum] + ATP [endoplasmic reticulum] + CoA [endoplasmic reticulum]. (reversible) (No3), encoded by SLC27A2.
- 0.00023148 prot_P33121 [extracellular] + pmet_HMR_2969_REV [endoplasmic reticulum] → 9-eicosenoic acid [endoplasmic reticulum] + ATP [endoplasmic reticulum] + CoA [endoplasmic reticulum]. (reversible) (No4), encoded by ACSL1.
- 0.00023148 prot_Q9UKU0 [extracellular] + pmet_HMR_2969_REV [endoplasmic reticulum] → 9-eicosenoic acid [endoplasmic reticulum] + ATP [endoplasmic reticulum] + CoA [endoplasmic reticulum]. (reversible) (No5), encoded by ACSL6.
- 0.00023148 prot_Q9ULC5 [extracellular] + pmet_HMR_2969_REV [endoplasmic reticulum] → 9-eicosenoic acid [endoplasmic reticulum] + ATP [endoplasmic reticulum] + CoA [endoplasmic reticulum]. (reversible) (No6), encoded by ACSL5.
- 0.0095785 prot_O95573 [extracellular] + pmet_HMR_2969 [endoplasmic reticulum] → 9-eicosenoyl-CoA [endoplasmic reticulum] + AMP [endoplasmic reticulum] + PPi [endoplasmic reticulum]. (No2), encoded by ACSL3.
- 0.0095785 prot_O14975 [extracellular] + pmet_HMR_2969 [endoplasmic reticulum] → 9-eicosenoyl-CoA [endoplasmic reticulum] + AMP [endoplasmic reticulum] + PPi [endoplasmic reticulum]. (No3), encoded by SLC27A2.
- 0.0095785 prot_P33121 [extracellular] + pmet_HMR_2969 [endoplasmic reticulum] → 9-eicosenoyl-CoA [endoplasmic reticulum] + AMP [endoplasmic reticulum] + PPi [endoplasmic reticulum]. (No4), encoded by ACSL1.
- 0.0095785 prot_Q9UKU0 [extracellular] + pmet_HMR_2969 [endoplasmic reticulum] → 9-eicosenoyl-CoA [endoplasmic reticulum] + AMP [endoplasmic reticulum] + PPi [endoplasmic reticulum]. (No5), encoded by ACSL6.
- 0.0095785 prot_Q9ULC5 [extracellular] + pmet_HMR_2969 [endoplasmic reticulum] → 9-eicosenoyl-CoA [endoplasmic reticulum] + AMP [endoplasmic reticulum] + PPi [endoplasmic reticulum]. (No6), encoded by ACSL5.
- (8Z,11Z)-eicosadienoyl-CoA + AMP + PPi → pmet_HMR_2970 in the endoplasmic reticulum. (arm), encoded by ACSL4 or ACSL3 or SLC27A2 or ACSL1 or ACSL6 or ACSL5.
- 0.00023148 prot_O60488 [extracellular] + pmet_HMR_2970 [endoplasmic reticulum] → 8,11-eicosadienoic acid [endoplasmic reticulum] + ATP [endoplasmic reticulum] + CoA [endoplasmic reticulum]. (No1), encoded by ACSL4.
- 8,11-eicosadienoic acid + ATP + CoA → pmet_HMR_2970_REV in the endoplasmic reticulum. (reversible) (arm), encoded by ACSL4 or ACSL3 or SLC27A2 or ACSL1 or ACSL6 or ACSL5.
- 0.0095785 prot_O60488 [extracellular] + pmet_HMR_2970_REV [endoplasmic reticulum] → (8Z,11Z)-eicosadienoyl-CoA [endoplasmic reticulum] + AMP [endoplasmic reticulum] + PPi [endoplasmic reticulum]. (reversible) (No1), encoded by ACSL4.
- 0.0095785 prot_O95573 [extracellular] + pmet_HMR_2970_REV [endoplasmic reticulum] → (8Z,11Z)-eicosadienoyl-CoA [endoplasmic reticulum] + AMP [endoplasmic reticulum] + PPi [endoplasmic reticulum]. (reversible) (No2), encoded by ACSL3.
- 0.0095785 prot_O14975 [extracellular] + pmet_HMR_2970_REV [endoplasmic reticulum] → (8Z,11Z)-eicosadienoyl-CoA [endoplasmic reticulum] + AMP [endoplasmic reticulum] + PPi [endoplasmic reticulum]. (reversible) (No3), encoded by SLC27A2.
- 0.0095785 prot_P33121 [extracellular] + pmet_HMR_2970_REV [endoplasmic reticulum] → (8Z,11Z)-eicosadienoyl-CoA [endoplasmic reticulum] + AMP [endoplasmic reticulum] + PPi [endoplasmic reticulum]. (reversible) (No4), encoded by ACSL1.
- 0.0095785 prot_Q9UKU0 [extracellular] + pmet_HMR_2970_REV [endoplasmic reticulum] → (8Z,11Z)-eicosadienoyl-CoA [endoplasmic reticulum] + AMP [endoplasmic reticulum] + PPi [endoplasmic reticulum]. (reversible) (No5), encoded by ACSL6.
- 0.0095785 prot_Q9ULC5 [extracellular] + pmet_HMR_2970_REV [endoplasmic reticulum] → (8Z,11Z)-eicosadienoyl-CoA [endoplasmic reticulum] + AMP [endoplasmic reticulum] + PPi [endoplasmic reticulum]. (reversible) (No6), encoded by ACSL5.
- 0.00023148 prot_O95573 [extracellular] + pmet_HMR_2970 [endoplasmic reticulum] → 8,11-eicosadienoic acid [endoplasmic reticulum] + ATP [endoplasmic reticulum] + CoA [endoplasmic reticulum]. (No2), encoded by ACSL3.
- 0.00023148 prot_O14975 [extracellular] + pmet_HMR_2970 [endoplasmic reticulum] → 8,11-eicosadienoic acid [endoplasmic reticulum] + ATP [endoplasmic reticulum] + CoA [endoplasmic reticulum]. (No3), encoded by SLC27A2.
- 0.00023148 prot_P33121 [extracellular] + pmet_HMR_2970 [endoplasmic reticulum] → 8,11-eicosadienoic acid [endoplasmic reticulum] + ATP [endoplasmic reticulum] + CoA [endoplasmic reticulum]. (No4), encoded by ACSL1.
- 0.00023148 prot_Q9UKU0 [extracellular] + pmet_HMR_2970 [endoplasmic reticulum] → 8,11-eicosadienoic acid [endoplasmic reticulum] + ATP [endoplasmic reticulum] + CoA [endoplasmic reticulum]. (No5), encoded by ACSL6.
- 0.00023148 prot_Q9ULC5 [extracellular] + pmet_HMR_2970 [endoplasmic reticulum] → 8,11-eicosadienoic acid [endoplasmic reticulum] + ATP [endoplasmic reticulum] + CoA [endoplasmic reticulum]. (No6), encoded by ACSL5.
- (5Z,8Z,11Z)-eicosatrienoyl-CoA + AMP + PPi → pmet_HMR_2971 in the endoplasmic reticulum. (arm), encoded by ACSL4 or ACSL3 or SLC27A2 or ACSL1 or ACSL6 or ACSL5.
- 0.00023148 prot_O60488 [extracellular] + pmet_HMR_2971 [endoplasmic reticulum] → ATP [endoplasmic reticulum] + CoA [endoplasmic reticulum] + mead acid [endoplasmic reticulum]. (No1), encoded by ACSL4.
- ATP + CoA + mead acid → pmet_HMR_2971_REV in the endoplasmic reticulum. (reversible) (arm), encoded by ACSL4 or ACSL3 or SLC27A2 or ACSL1 or ACSL6 or ACSL5.
- 0.0095785 prot_O60488 [extracellular] + pmet_HMR_2971_REV [endoplasmic reticulum] → (5Z,8Z,11Z)-eicosatrienoyl-CoA [endoplasmic reticulum] + AMP [endoplasmic reticulum] + PPi [endoplasmic reticulum]. (reversible) (No1), encoded by ACSL4.
- 0.0095785 prot_O95573 [extracellular] + pmet_HMR_2971_REV [endoplasmic reticulum] → (5Z,8Z,11Z)-eicosatrienoyl-CoA [endoplasmic reticulum] + AMP [endoplasmic reticulum] + PPi [endoplasmic reticulum]. (reversible) (No2), encoded by ACSL3.
- 0.0095785 prot_O14975 [extracellular] + pmet_HMR_2971_REV [endoplasmic reticulum] → (5Z,8Z,11Z)-eicosatrienoyl-CoA [endoplasmic reticulum] + AMP [endoplasmic reticulum] + PPi [endoplasmic reticulum]. (reversible) (No3), encoded by SLC27A2.
- 0.0095785 prot_P33121 [extracellular] + pmet_HMR_2971_REV [endoplasmic reticulum] → (5Z,8Z,11Z)-eicosatrienoyl-CoA [endoplasmic reticulum] + AMP [endoplasmic reticulum] + PPi [endoplasmic reticulum]. (reversible) (No4), encoded by ACSL1.
- 0.0095785 prot_Q9UKU0 [extracellular] + pmet_HMR_2971_REV [endoplasmic reticulum] → (5Z,8Z,11Z)-eicosatrienoyl-CoA [endoplasmic reticulum] + AMP [endoplasmic reticulum] + PPi [endoplasmic reticulum]. (reversible) (No5), encoded by ACSL6.
- 0.0095785 prot_Q9ULC5 [extracellular] + pmet_HMR_2971_REV [endoplasmic reticulum] → (5Z,8Z,11Z)-eicosatrienoyl-CoA [endoplasmic reticulum] + AMP [endoplasmic reticulum] + PPi [endoplasmic reticulum]. (reversible) (No6), encoded by ACSL5.
- 0.00023148 prot_O95573 [extracellular] + pmet_HMR_2971 [endoplasmic reticulum] → ATP [endoplasmic reticulum] + CoA [endoplasmic reticulum] + mead acid [endoplasmic reticulum]. (No2), encoded by ACSL3.
- 0.00023148 prot_O14975 [extracellular] + pmet_HMR_2971 [endoplasmic reticulum] → ATP [endoplasmic reticulum] + CoA [endoplasmic reticulum] + mead acid [endoplasmic reticulum]. (No3), encoded by SLC27A2.
- 0.00023148 prot_P33121 [extracellular] + pmet_HMR_2971 [endoplasmic reticulum] → ATP [endoplasmic reticulum] + CoA [endoplasmic reticulum] + mead acid [endoplasmic reticulum]. (No4), encoded by ACSL1.
- 0.00023148 prot_Q9UKU0 [extracellular] + pmet_HMR_2971 [endoplasmic reticulum] → ATP [endoplasmic reticulum] + CoA [endoplasmic reticulum] + mead acid [endoplasmic reticulum]. (No5), encoded by ACSL6.
- 0.00023148 prot_Q9ULC5 [extracellular] + pmet_HMR_2971 [endoplasmic reticulum] → ATP [endoplasmic reticulum] + CoA [endoplasmic reticulum] + mead acid [endoplasmic reticulum]. (No6), encoded by ACSL5.
- AMP + heneicosanoyl-CoA + PPi → pmet_HMR_2972 in the endoplasmic reticulum. (arm), encoded by ACSL4 or ACSL3 or SLC27A2 or ACSL1 or ACSL6 or ACSL5.
- 0.00023148 prot_O60488 [extracellular] + pmet_HMR_2972 [endoplasmic reticulum] → ATP [endoplasmic reticulum] + CoA [endoplasmic reticulum] + henicosanoic acid [endoplasmic reticulum]. (No1), encoded by ACSL4.
- ATP + CoA + henicosanoic acid → pmet_HMR_2972_REV in the endoplasmic reticulum. (reversible) (arm), encoded by ACSL4 or ACSL3 or SLC27A2 or ACSL1 or ACSL6 or ACSL5.
- 0.0095785 prot_O60488 [extracellular] + pmet_HMR_2972_REV [endoplasmic reticulum] → AMP [endoplasmic reticulum] + heneicosanoyl-CoA [endoplasmic reticulum] + PPi [endoplasmic reticulum]. (reversible) (No1), encoded by ACSL4.
- 0.0095785 prot_O95573 [extracellular] + pmet_HMR_2972_REV [endoplasmic reticulum] → AMP [endoplasmic reticulum] + heneicosanoyl-CoA [endoplasmic reticulum] + PPi [endoplasmic reticulum]. (reversible) (No2), encoded by ACSL3.
- 0.0095785 prot_O14975 [extracellular] + pmet_HMR_2972_REV [endoplasmic reticulum] → AMP [endoplasmic reticulum] + heneicosanoyl-CoA [endoplasmic reticulum] + PPi [endoplasmic reticulum]. (reversible) (No3), encoded by SLC27A2.
- 0.0095785 prot_P33121 [extracellular] + pmet_HMR_2972_REV [endoplasmic reticulum] → AMP [endoplasmic reticulum] + heneicosanoyl-CoA [endoplasmic reticulum] + PPi [endoplasmic reticulum]. (reversible) (No4), encoded by ACSL1.
- 0.0095785 prot_Q9UKU0 [extracellular] + pmet_HMR_2972_REV [endoplasmic reticulum] → AMP [endoplasmic reticulum] + heneicosanoyl-CoA [endoplasmic reticulum] + PPi [endoplasmic reticulum]. (reversible) (No5), encoded by ACSL6.
- 0.0095785 prot_Q9ULC5 [extracellular] + pmet_HMR_2972_REV [endoplasmic reticulum] → AMP [endoplasmic reticulum] + heneicosanoyl-CoA [endoplasmic reticulum] + PPi [endoplasmic reticulum]. (reversible) (No6), encoded by ACSL5.
- 0.00023148 prot_O95573 [extracellular] + pmet_HMR_2972 [endoplasmic reticulum] → ATP [endoplasmic reticulum] + CoA [endoplasmic reticulum] + henicosanoic acid [endoplasmic reticulum]. (No2), encoded by ACSL3.
- 0.00023148 prot_O14975 [extracellular] + pmet_HMR_2972 [endoplasmic reticulum] → ATP [endoplasmic reticulum] + CoA [endoplasmic reticulum] + henicosanoic acid [endoplasmic reticulum]. (No3), encoded by SLC27A2.
- 0.00023148 prot_P33121 [extracellular] + pmet_HMR_2972 [endoplasmic reticulum] → ATP [endoplasmic reticulum] + CoA [endoplasmic reticulum] + henicosanoic acid [endoplasmic reticulum]. (No4), encoded by ACSL1.
- 0.00023148 prot_Q9UKU0 [extracellular] + pmet_HMR_2972 [endoplasmic reticulum] → ATP [endoplasmic reticulum] + CoA [endoplasmic reticulum] + henicosanoic acid [endoplasmic reticulum]. (No5), encoded by ACSL6.
- 0.00023148 prot_Q9ULC5 [extracellular] + pmet_HMR_2972 [endoplasmic reticulum] → ATP [endoplasmic reticulum] + CoA [endoplasmic reticulum] + henicosanoic acid [endoplasmic reticulum]. (No6), encoded by ACSL5.
- AMP + docosanoyl-CoA + PPi → pmet_HMR_2973 in the endoplasmic reticulum. (arm), encoded by ACSL4 or ACSL3 or SLC27A2 or ACSL1 or ACSL6 or ACSL5.
- 0.00023148 prot_O60488 [extracellular] + pmet_HMR_2973 [endoplasmic reticulum] → ATP [endoplasmic reticulum] + behenic acid [endoplasmic reticulum] + CoA [endoplasmic reticulum]. (No1), encoded by ACSL4.
- ATP + behenic acid + CoA → pmet_HMR_2973_REV in the endoplasmic reticulum. (reversible) (arm), encoded by ACSL4 or ACSL3 or SLC27A2 or ACSL1 or ACSL6 or ACSL5.
- 0.0095785 prot_O60488 [extracellular] + pmet_HMR_2973_REV [endoplasmic reticulum] → AMP [endoplasmic reticulum] + docosanoyl-CoA [endoplasmic reticulum] + PPi [endoplasmic reticulum]. (reversible) (No1), encoded by ACSL4.
- 0.0095785 prot_O95573 [extracellular] + pmet_HMR_2973_REV [endoplasmic reticulum] → AMP [endoplasmic reticulum] + docosanoyl-CoA [endoplasmic reticulum] + PPi [endoplasmic reticulum]. (reversible) (No2), encoded by ACSL3.
- 0.0095785 prot_O14975 [extracellular] + pmet_HMR_2973_REV [endoplasmic reticulum] → AMP [endoplasmic reticulum] + docosanoyl-CoA [endoplasmic reticulum] + PPi [endoplasmic reticulum]. (reversible) (No3), encoded by SLC27A2.
- 0.0095785 prot_P33121 [extracellular] + pmet_HMR_2973_REV [endoplasmic reticulum] → AMP [endoplasmic reticulum] + docosanoyl-CoA [endoplasmic reticulum] + PPi [endoplasmic reticulum]. (reversible) (No4), encoded by ACSL1.
- 0.0095785 prot_Q9UKU0 [extracellular] + pmet_HMR_2973_REV [endoplasmic reticulum] → AMP [endoplasmic reticulum] + docosanoyl-CoA [endoplasmic reticulum] + PPi [endoplasmic reticulum]. (reversible) (No5), encoded by ACSL6.
- 0.0095785 prot_Q9ULC5 [extracellular] + pmet_HMR_2973_REV [endoplasmic reticulum] → AMP [endoplasmic reticulum] + docosanoyl-CoA [endoplasmic reticulum] + PPi [endoplasmic reticulum]. (reversible) (No6), encoded by ACSL5.
- 0.00023148 prot_O95573 [extracellular] + pmet_HMR_2973 [endoplasmic reticulum] → ATP [endoplasmic reticulum] + behenic acid [endoplasmic reticulum] + CoA [endoplasmic reticulum]. (No2), encoded by ACSL3.
- 0.00023148 prot_O14975 [extracellular] + pmet_HMR_2973 [endoplasmic reticulum] → ATP [endoplasmic reticulum] + behenic acid [endoplasmic reticulum] + CoA [endoplasmic reticulum]. (No3), encoded by SLC27A2.
- 0.00023148 prot_P33121 [extracellular] + pmet_HMR_2973 [endoplasmic reticulum] → ATP [endoplasmic reticulum] + behenic acid [endoplasmic reticulum] + CoA [endoplasmic reticulum]. (No4), encoded by ACSL1.
- 0.00023148 prot_Q9UKU0 [extracellular] + pmet_HMR_2973 [endoplasmic reticulum] → ATP [endoplasmic reticulum] + behenic acid [endoplasmic reticulum] + CoA [endoplasmic reticulum]. (No5), encoded by ACSL6.
- 0.00023148 prot_Q9ULC5 [extracellular] + pmet_HMR_2973 [endoplasmic reticulum] → ATP [endoplasmic reticulum] + behenic acid [endoplasmic reticulum] + CoA [endoplasmic reticulum]. (No6), encoded by ACSL5.
- (13Z)-docosenoyl-CoA + AMP + PPi → pmet_HMR_2974 in the endoplasmic reticulum. (arm), encoded by ACSL4 or ACSL3 or SLC27A2 or ACSL1 or ACSL6 or ACSL5.
- 0.00023148 prot_O60488 [extracellular] + pmet_HMR_2974 [endoplasmic reticulum] → ATP [endoplasmic reticulum] + cis-erucic acid [endoplasmic reticulum] + CoA [endoplasmic reticulum]. (No1), encoded by ACSL4.
- ATP + cis-erucic acid + CoA → pmet_HMR_2974_REV in the endoplasmic reticulum. (reversible) (arm), encoded by ACSL4 or ACSL3 or SLC27A2 or ACSL1 or ACSL6 or ACSL5.
- 0.0095785 prot_O60488 [extracellular] + pmet_HMR_2974_REV [endoplasmic reticulum] → (13Z)-docosenoyl-CoA [endoplasmic reticulum] + AMP [endoplasmic reticulum] + PPi [endoplasmic reticulum]. (reversible) (No1), encoded by ACSL4.
- 0.0095785 prot_O95573 [extracellular] + pmet_HMR_2974_REV [endoplasmic reticulum] → (13Z)-docosenoyl-CoA [endoplasmic reticulum] + AMP [endoplasmic reticulum] + PPi [endoplasmic reticulum]. (reversible) (No2), encoded by ACSL3.
- 0.0095785 prot_O14975 [extracellular] + pmet_HMR_2974_REV [endoplasmic reticulum] → (13Z)-docosenoyl-CoA [endoplasmic reticulum] + AMP [endoplasmic reticulum] + PPi [endoplasmic reticulum]. (reversible) (No3), encoded by SLC27A2.
- 0.0095785 prot_P33121 [extracellular] + pmet_HMR_2974_REV [endoplasmic reticulum] → (13Z)-docosenoyl-CoA [endoplasmic reticulum] + AMP [endoplasmic reticulum] + PPi [endoplasmic reticulum]. (reversible) (No4), encoded by ACSL1.
- 0.0095785 prot_Q9UKU0 [extracellular] + pmet_HMR_2974_REV [endoplasmic reticulum] → (13Z)-docosenoyl-CoA [endoplasmic reticulum] + AMP [endoplasmic reticulum] + PPi [endoplasmic reticulum]. (reversible) (No5), encoded by ACSL6.
- 0.0095785 prot_Q9ULC5 [extracellular] + pmet_HMR_2974_REV [endoplasmic reticulum] → (13Z)-docosenoyl-CoA [endoplasmic reticulum] + AMP [endoplasmic reticulum] + PPi [endoplasmic reticulum]. (reversible) (No6), encoded by ACSL5.
- 0.00023148 prot_O95573 [extracellular] + pmet_HMR_2974 [endoplasmic reticulum] → ATP [endoplasmic reticulum] + cis-erucic acid [endoplasmic reticulum] + CoA [endoplasmic reticulum]. (No2), encoded by ACSL3.
- 0.00023148 prot_O14975 [extracellular] + pmet_HMR_2974 [endoplasmic reticulum] → ATP [endoplasmic reticulum] + cis-erucic acid [endoplasmic reticulum] + CoA [endoplasmic reticulum]. (No3), encoded by SLC27A2.
- 0.00023148 prot_P33121 [extracellular] + pmet_HMR_2974 [endoplasmic reticulum] → ATP [endoplasmic reticulum] + cis-erucic acid [endoplasmic reticulum] + CoA [endoplasmic reticulum]. (No4), encoded by ACSL1.
- 0.00023148 prot_Q9UKU0 [extracellular] + pmet_HMR_2974 [endoplasmic reticulum] → ATP [endoplasmic reticulum] + cis-erucic acid [endoplasmic reticulum] + CoA [endoplasmic reticulum]. (No5), encoded by ACSL6.
- 0.00023148 prot_Q9ULC5 [extracellular] + pmet_HMR_2974 [endoplasmic reticulum] → ATP [endoplasmic reticulum] + cis-erucic acid [endoplasmic reticulum] + CoA [endoplasmic reticulum]. (No6), encoded by ACSL5.
- (11Z)-docosenoyl-CoA + AMP + PPi → pmet_HMR_2975 in the endoplasmic reticulum. (arm), encoded by ACSL4 or ACSL3 or SLC27A2 or ACSL1 or ACSL6 or ACSL5.
- 0.00023148 prot_O60488 [extracellular] + pmet_HMR_2975 [endoplasmic reticulum] → ATP [endoplasmic reticulum] + cis-cetoleic acid [endoplasmic reticulum] + CoA [endoplasmic reticulum]. (No1), encoded by ACSL4.
- ATP + cis-cetoleic acid + CoA → pmet_HMR_2975_REV in the endoplasmic reticulum. (reversible) (arm), encoded by ACSL4 or ACSL3 or SLC27A2 or ACSL1 or ACSL6 or ACSL5.
- 0.0095785 prot_O60488 [extracellular] + pmet_HMR_2975_REV [endoplasmic reticulum] → (11Z)-docosenoyl-CoA [endoplasmic reticulum] + AMP [endoplasmic reticulum] + PPi [endoplasmic reticulum]. (reversible) (No1), encoded by ACSL4.
- 0.0095785 prot_O95573 [extracellular] + pmet_HMR_2975_REV [endoplasmic reticulum] → (11Z)-docosenoyl-CoA [endoplasmic reticulum] + AMP [endoplasmic reticulum] + PPi [endoplasmic reticulum]. (reversible) (No2), encoded by ACSL3.
- 0.0095785 prot_O14975 [extracellular] + pmet_HMR_2975_REV [endoplasmic reticulum] → (11Z)-docosenoyl-CoA [endoplasmic reticulum] + AMP [endoplasmic reticulum] + PPi [endoplasmic reticulum]. (reversible) (No3), encoded by SLC27A2.
- 0.0095785 prot_P33121 [extracellular] + pmet_HMR_2975_REV [endoplasmic reticulum] → (11Z)-docosenoyl-CoA [endoplasmic reticulum] + AMP [endoplasmic reticulum] + PPi [endoplasmic reticulum]. (reversible) (No4), encoded by ACSL1.
- 0.0095785 prot_Q9UKU0 [extracellular] + pmet_HMR_2975_REV [endoplasmic reticulum] → (11Z)-docosenoyl-CoA [endoplasmic reticulum] + AMP [endoplasmic reticulum] + PPi [endoplasmic reticulum]. (reversible) (No5), encoded by ACSL6.
- 0.0095785 prot_Q9ULC5 [extracellular] + pmet_HMR_2975_REV [endoplasmic reticulum] → (11Z)-docosenoyl-CoA [endoplasmic reticulum] + AMP [endoplasmic reticulum] + PPi [endoplasmic reticulum]. (reversible) (No6), encoded by ACSL5.
- 0.00023148 prot_O95573 [extracellular] + pmet_HMR_2975 [endoplasmic reticulum] → ATP [endoplasmic reticulum] + cis-cetoleic acid [endoplasmic reticulum] + CoA [endoplasmic reticulum]. (No2), encoded by ACSL3.
- 0.00023148 prot_O14975 [extracellular] + pmet_HMR_2975 [endoplasmic reticulum] → ATP [endoplasmic reticulum] + cis-cetoleic acid [endoplasmic reticulum] + CoA [endoplasmic reticulum]. (No3), encoded by SLC27A2.
- 0.00023148 prot_P33121 [extracellular] + pmet_HMR_2975 [endoplasmic reticulum] → ATP [endoplasmic reticulum] + cis-cetoleic acid [endoplasmic reticulum] + CoA [endoplasmic reticulum]. (No4), encoded by ACSL1.
- 0.00023148 prot_Q9UKU0 [extracellular] + pmet_HMR_2975 [endoplasmic reticulum] → ATP [endoplasmic reticulum] + cis-cetoleic acid [endoplasmic reticulum] + CoA [endoplasmic reticulum]. (No5), encoded by ACSL6.
- 0.00023148 prot_Q9ULC5 [extracellular] + pmet_HMR_2975 [endoplasmic reticulum] → ATP [endoplasmic reticulum] + cis-cetoleic acid [endoplasmic reticulum] + CoA [endoplasmic reticulum]. (No6), encoded by ACSL5.
- AMP + PPi + tricosanoyl-CoA → pmet_HMR_2976 in the endoplasmic reticulum. (arm), encoded by ACSL4 or ACSL3 or SLC27A2 or ACSL1 or ACSL6 or ACSL5.
- 0.00023148 prot_O60488 [extracellular] + pmet_HMR_2976 [endoplasmic reticulum] → ATP [endoplasmic reticulum] + CoA [endoplasmic reticulum] + tricosanoic acid [endoplasmic reticulum]. (No1), encoded by ACSL4.
- ATP + CoA + tricosanoic acid → pmet_HMR_2976_REV in the endoplasmic reticulum. (reversible) (arm), encoded by ACSL4 or ACSL3 or SLC27A2 or ACSL1 or ACSL6 or ACSL5.
- 0.0095785 prot_O60488 [extracellular] + pmet_HMR_2976_REV [endoplasmic reticulum] → AMP [endoplasmic reticulum] + PPi [endoplasmic reticulum] + tricosanoyl-CoA [endoplasmic reticulum]. (reversible) (No1), encoded by ACSL4.
- 0.0095785 prot_O95573 [extracellular] + pmet_HMR_2976_REV [endoplasmic reticulum] → AMP [endoplasmic reticulum] + PPi [endoplasmic reticulum] + tricosanoyl-CoA [endoplasmic reticulum]. (reversible) (No2), encoded by ACSL3.
- 0.0095785 prot_O14975 [extracellular] + pmet_HMR_2976_REV [endoplasmic reticulum] → AMP [endoplasmic reticulum] + PPi [endoplasmic reticulum] + tricosanoyl-CoA [endoplasmic reticulum]. (reversible) (No3), encoded by SLC27A2.
- 0.0095785 prot_P33121 [extracellular] + pmet_HMR_2976_REV [endoplasmic reticulum] → AMP [endoplasmic reticulum] + PPi [endoplasmic reticulum] + tricosanoyl-CoA [endoplasmic reticulum]. (reversible) (No4), encoded by ACSL1.
- 0.0095785 prot_Q9UKU0 [extracellular] + pmet_HMR_2976_REV [endoplasmic reticulum] → AMP [endoplasmic reticulum] + PPi [endoplasmic reticulum] + tricosanoyl-CoA [endoplasmic reticulum]. (reversible) (No5), encoded by ACSL6.
- 0.0095785 prot_Q9ULC5 [extracellular] + pmet_HMR_2976_REV [endoplasmic reticulum] → AMP [endoplasmic reticulum] + PPi [endoplasmic reticulum] + tricosanoyl-CoA [endoplasmic reticulum]. (reversible) (No6), encoded by ACSL5.
- 0.00023148 prot_O95573 [extracellular] + pmet_HMR_2976 [endoplasmic reticulum] → ATP [endoplasmic reticulum] + CoA [endoplasmic reticulum] + tricosanoic acid [endoplasmic reticulum]. (No2), encoded by ACSL3.
- 0.00023148 prot_O14975 [extracellular] + pmet_HMR_2976 [endoplasmic reticulum] → ATP [endoplasmic reticulum] + CoA [endoplasmic reticulum] + tricosanoic acid [endoplasmic reticulum]. (No3), encoded by SLC27A2.
- 0.00023148 prot_P33121 [extracellular] + pmet_HMR_2976 [endoplasmic reticulum] → ATP [endoplasmic reticulum] + CoA [endoplasmic reticulum] + tricosanoic acid [endoplasmic reticulum]. (No4), encoded by ACSL1.
- 0.00023148 prot_Q9UKU0 [extracellular] + pmet_HMR_2976 [endoplasmic reticulum] → ATP [endoplasmic reticulum] + CoA [endoplasmic reticulum] + tricosanoic acid [endoplasmic reticulum]. (No5), encoded by ACSL6.
- 0.00023148 prot_Q9ULC5 [extracellular] + pmet_HMR_2976 [endoplasmic reticulum] → ATP [endoplasmic reticulum] + CoA [endoplasmic reticulum] + tricosanoic acid [endoplasmic reticulum]. (No6), encoded by ACSL5.
- AMP + PPi + tetracosanoyl-CoA → pmet_HMR_2977 in the endoplasmic reticulum. (arm), encoded by ACSL4 or ACSL3 or SLC27A2 or ACSL1 or ACSL6 or ACSL5.
- 0.00023148 prot_O60488 [extracellular] + pmet_HMR_2977 [endoplasmic reticulum] → ATP [endoplasmic reticulum] + CoA [endoplasmic reticulum] + lignocerate [endoplasmic reticulum]. (No1), encoded by ACSL4.
- ATP + CoA + lignocerate → pmet_HMR_2977_REV in the endoplasmic reticulum. (reversible) (arm), encoded by ACSL4 or ACSL3 or SLC27A2 or ACSL1 or ACSL6 or ACSL5.
- 0.0095785 prot_O60488 [extracellular] + pmet_HMR_2977_REV [endoplasmic reticulum] → AMP [endoplasmic reticulum] + PPi [endoplasmic reticulum] + tetracosanoyl-CoA [endoplasmic reticulum]. (reversible) (No1), encoded by ACSL4.
- 0.0095785 prot_O95573 [extracellular] + pmet_HMR_2977_REV [endoplasmic reticulum] → AMP [endoplasmic reticulum] + PPi [endoplasmic reticulum] + tetracosanoyl-CoA [endoplasmic reticulum]. (reversible) (No2), encoded by ACSL3.
- 0.0095785 prot_O14975 [extracellular] + pmet_HMR_2977_REV [endoplasmic reticulum] → AMP [endoplasmic reticulum] + PPi [endoplasmic reticulum] + tetracosanoyl-CoA [endoplasmic reticulum]. (reversible) (No3), encoded by SLC27A2.
- 0.0095785 prot_P33121 [extracellular] + pmet_HMR_2977_REV [endoplasmic reticulum] → AMP [endoplasmic reticulum] + PPi [endoplasmic reticulum] + tetracosanoyl-CoA [endoplasmic reticulum]. (reversible) (No4), encoded by ACSL1.
- 0.0095785 prot_Q9UKU0 [extracellular] + pmet_HMR_2977_REV [endoplasmic reticulum] → AMP [endoplasmic reticulum] + PPi [endoplasmic reticulum] + tetracosanoyl-CoA [endoplasmic reticulum]. (reversible) (No5), encoded by ACSL6.
- 0.0095785 prot_Q9ULC5 [extracellular] + pmet_HMR_2977_REV [endoplasmic reticulum] → AMP [endoplasmic reticulum] + PPi [endoplasmic reticulum] + tetracosanoyl-CoA [endoplasmic reticulum]. (reversible) (No6), encoded by ACSL5.
- 0.00023148 prot_O95573 [extracellular] + pmet_HMR_2977 [endoplasmic reticulum] → ATP [endoplasmic reticulum] + CoA [endoplasmic reticulum] + lignocerate [endoplasmic reticulum]. (No2), encoded by ACSL3.
- 0.00023148 prot_O14975 [extracellular] + pmet_HMR_2977 [endoplasmic reticulum] → ATP [endoplasmic reticulum] + CoA [endoplasmic reticulum] + lignocerate [endoplasmic reticulum]. (No3), encoded by SLC27A2.
- 0.00023148 prot_P33121 [extracellular] + pmet_HMR_2977 [endoplasmic reticulum] → ATP [endoplasmic reticulum] + CoA [endoplasmic reticulum] + lignocerate [endoplasmic reticulum]. (No4), encoded by ACSL1.
- 0.00023148 prot_Q9UKU0 [extracellular] + pmet_HMR_2977 [endoplasmic reticulum] → ATP [endoplasmic reticulum] + CoA [endoplasmic reticulum] + lignocerate [endoplasmic reticulum]. (No5), encoded by ACSL6.
- 0.00023148 prot_Q9ULC5 [extracellular] + pmet_HMR_2977 [endoplasmic reticulum] → ATP [endoplasmic reticulum] + CoA [endoplasmic reticulum] + lignocerate [endoplasmic reticulum]. (No6), encoded by ACSL5.
- (15Z)-tetracosenoyl-CoA + AMP + PPi → pmet_HMR_2978 in the endoplasmic reticulum. (arm), encoded by ACSL4 or ACSL3 or SLC27A2 or ACSL1 or ACSL6 or ACSL5.
- 0.00023148 prot_O60488 [extracellular] + pmet_HMR_2978 [endoplasmic reticulum] → ATP [endoplasmic reticulum] + CoA [endoplasmic reticulum] + nervonic acid [endoplasmic reticulum]. (No1), encoded by ACSL4.
- ATP + CoA + nervonic acid → pmet_HMR_2978_REV in the endoplasmic reticulum. (reversible) (arm), encoded by ACSL4 or ACSL3 or SLC27A2 or ACSL1 or ACSL6 or ACSL5.
- 0.0095785 prot_O60488 [extracellular] + pmet_HMR_2978_REV [endoplasmic reticulum] → (15Z)-tetracosenoyl-CoA [endoplasmic reticulum] + AMP [endoplasmic reticulum] + PPi [endoplasmic reticulum]. (reversible) (No1), encoded by ACSL4.
- 0.0095785 prot_O95573 [extracellular] + pmet_HMR_2978_REV [endoplasmic reticulum] → (15Z)-tetracosenoyl-CoA [endoplasmic reticulum] + AMP [endoplasmic reticulum] + PPi [endoplasmic reticulum]. (reversible) (No2), encoded by ACSL3.
- 0.0095785 prot_O14975 [extracellular] + pmet_HMR_2978_REV [endoplasmic reticulum] → (15Z)-tetracosenoyl-CoA [endoplasmic reticulum] + AMP [endoplasmic reticulum] + PPi [endoplasmic reticulum]. (reversible) (No3), encoded by SLC27A2.
- 0.0095785 prot_P33121 [extracellular] + pmet_HMR_2978_REV [endoplasmic reticulum] → (15Z)-tetracosenoyl-CoA [endoplasmic reticulum] + AMP [endoplasmic reticulum] + PPi [endoplasmic reticulum]. (reversible) (No4), encoded by ACSL1.
- 0.0095785 prot_Q9UKU0 [extracellular] + pmet_HMR_2978_REV [endoplasmic reticulum] → (15Z)-tetracosenoyl-CoA [endoplasmic reticulum] + AMP [endoplasmic reticulum] + PPi [endoplasmic reticulum]. (reversible) (No5), encoded by ACSL6.
- 0.0095785 prot_Q9ULC5 [extracellular] + pmet_HMR_2978_REV [endoplasmic reticulum] → (15Z)-tetracosenoyl-CoA [endoplasmic reticulum] + AMP [endoplasmic reticulum] + PPi [endoplasmic reticulum]. (reversible) (No6), encoded by ACSL5.
- 0.00023148 prot_O95573 [extracellular] + pmet_HMR_2978 [endoplasmic reticulum] → ATP [endoplasmic reticulum] + CoA [endoplasmic reticulum] + nervonic acid [endoplasmic reticulum]. (No2), encoded by ACSL3.
- 0.00023148 prot_O14975 [extracellular] + pmet_HMR_2978 [endoplasmic reticulum] → ATP [endoplasmic reticulum] + CoA [endoplasmic reticulum] + nervonic acid [endoplasmic reticulum]. (No3), encoded by SLC27A2.
- 0.00023148 prot_P33121 [extracellular] + pmet_HMR_2978 [endoplasmic reticulum] → ATP [endoplasmic reticulum] + CoA [endoplasmic reticulum] + nervonic acid [endoplasmic reticulum]. (No4), encoded by ACSL1.
- 0.00023148 prot_Q9UKU0 [extracellular] + pmet_HMR_2978 [endoplasmic reticulum] → ATP [endoplasmic reticulum] + CoA [endoplasmic reticulum] + nervonic acid [endoplasmic reticulum]. (No5), encoded by ACSL6.
- 0.00023148 prot_Q9ULC5 [extracellular] + pmet_HMR_2978 [endoplasmic reticulum] → ATP [endoplasmic reticulum] + CoA [endoplasmic reticulum] + nervonic acid [endoplasmic reticulum]. (No6), encoded by ACSL5.
- AMP + hexacosanoyl-CoA + PPi → pmet_HMR_2979 in the endoplasmic reticulum. (arm), encoded by ACSL4 or ACSL3 or SLC27A2 or ACSL1 or ACSL6 or ACSL5.
- 0.00023148 prot_O60488 [extracellular] + pmet_HMR_2979 [endoplasmic reticulum] → ATP [endoplasmic reticulum] + cerotic acid [endoplasmic reticulum] + CoA [endoplasmic reticulum]. (No1), encoded by ACSL4.
- ATP + cerotic acid + CoA → pmet_HMR_2979_REV in the endoplasmic reticulum. (reversible) (arm), encoded by ACSL4 or ACSL3 or SLC27A2 or ACSL1 or ACSL6 or ACSL5.
- 0.0095785 prot_O60488 [extracellular] + pmet_HMR_2979_REV [endoplasmic reticulum] → AMP [endoplasmic reticulum] + hexacosanoyl-CoA [endoplasmic reticulum] + PPi [endoplasmic reticulum]. (reversible) (No1), encoded by ACSL4.
- 0.0095785 prot_O95573 [extracellular] + pmet_HMR_2979_REV [endoplasmic reticulum] → AMP [endoplasmic reticulum] + hexacosanoyl-CoA [endoplasmic reticulum] + PPi [endoplasmic reticulum]. (reversible) (No2), encoded by ACSL3.
- 0.0095785 prot_O14975 [extracellular] + pmet_HMR_2979_REV [endoplasmic reticulum] → AMP [endoplasmic reticulum] + hexacosanoyl-CoA [endoplasmic reticulum] + PPi [endoplasmic reticulum]. (reversible) (No3), encoded by SLC27A2.
- 0.0095785 prot_P33121 [extracellular] + pmet_HMR_2979_REV [endoplasmic reticulum] → AMP [endoplasmic reticulum] + hexacosanoyl-CoA [endoplasmic reticulum] + PPi [endoplasmic reticulum]. (reversible) (No4), encoded by ACSL1.
- 0.0095785 prot_Q9UKU0 [extracellular] + pmet_HMR_2979_REV [endoplasmic reticulum] → AMP [endoplasmic reticulum] + hexacosanoyl-CoA [endoplasmic reticulum] + PPi [endoplasmic reticulum]. (reversible) (No5), encoded by ACSL6.
- 0.0095785 prot_Q9ULC5 [extracellular] + pmet_HMR_2979_REV [endoplasmic reticulum] → AMP [endoplasmic reticulum] + hexacosanoyl-CoA [endoplasmic reticulum] + PPi [endoplasmic reticulum]. (reversible) (No6), encoded by ACSL5.
- 0.00023148 prot_O95573 [extracellular] + pmet_HMR_2979 [endoplasmic reticulum] → ATP [endoplasmic reticulum] + cerotic acid [endoplasmic reticulum] + CoA [endoplasmic reticulum]. (No2), encoded by ACSL3.